Organism: Marchantia polymorpha
Source: MapMan bin assignment (MapMan store resource 538)

Genes assigned to this bin (3):
- mapoly0003s0137
- mapoly0010s0126
- mapoly0060s0072

MapMan bin: RNA processing > RNA modification > tRNA maturation > endoribonuclease (RNase Z)
Identifier: 16.2.4.5
Parent bin: RNA processing > RNA modification > tRNA maturation
